Organism: Chenopodium quinoa
Source: MapMan bin assignment (PLAZA 5.0)

Subgroup 1 (14):
- AUR62012193
- AUR62012195
- AUR62016252
- AUR62032501
- AUR62037586
- LOC110686816 (probable leucine-rich repeat receptor-like protein kinase At5g49770)
- LOC110688498 (probable leucine-rich repeat receptor-like protein kinase At5g49770)
- LOC110688525 (probable leucine-rich repeat receptor-like protein kinase At5g49770)
- LOC110690741 (probable LRR receptor-like serine/threonine-protein kinase At1g06840)
- LOC110699218 (probable leucine-rich repeat receptor-like protein kinase At5g49770)
- LOC110699221 (probable leucine-rich repeat receptor-like protein kinase At5g49770)
- LOC110731191 (probable leucine-rich repeat receptor-like protein kinase At5g49770)
- LOC110731840 (probable LRR receptor-like serine/threonine-protein kinase At1g06840)
- LOC110737825 (probable LRR receptor-like serine/threonine-protein kinase At1g06840)

Subgroup 2 (7):
- LOC110703094 (probable leucine-rich repeat receptor-like serine/threonine-protein kinase At3g14840)
- AUR62011563
- LOC110736529 (probable LRR receptor-like serine/threonine-protein kinase At1g07650)
- LOC110737575 (probable LRR receptor-like serine/threonine-protein kinase At1g53430)
- AUR62011564
- AUR62039598
- AUR62026776

MapMan bin: Protein modification > phosphorylation > TKL protein kinase superfamily > LRR-VIII protein kinase families
Identifier: 18.4.1.8
Parent bin: Protein modification > phosphorylation > TKL protein kinase superfamily
Child terms with annotated genes: Protein modification > phosphorylation > TKL protein kinase superfamily > LRR-VIII protein kinase families > protein kinase (LRR-VIII-1) (14); Protein modification > phosphorylation > TKL protein kinase superfamily > LRR-VIII protein kinase families > protein kinase (LRR-VIII-2) (7)
